Cross-presentation of soluble exogenous antigens (endosomes)

Organism: Mus musculus
Source: Reactome R-MMU-1236978; GO: antigen processing and presentation of exogenous peptide antigen via MHC class I, TAP-dependent (GO:0002479)

Inferred computationally, by protein orthology, from the curated human pathway; names of forms and residue numbers follow that pathway's proteins.

References, PMID: 20171863, 17157489, 15592474

Parent pathway: Antigen processing-Cross presentation

Steps, following the curated links (steps without a link are placed after those that make their inputs):

Step 1: Internalization of receptor bound antigen into clathrin coted vesicles
Reaction: MR:soluble antigen [plasma membrane] → MR:soluble antigen [clathrin-coated endocytic vesicle membrane]
Where:
  MR:soluble antigen = complex of peptide, MR/other probable receptors
  MR/other probable receptors = any of CD207, Fcgr1, MRC1, Mrc2
References, PMID: 12061891, 19317650, 18249105
Leads to: step 2

Step 2: Movement of clathrin coated vesicles into early endosome
Reaction: MR:soluble antigen [clathrin-coated endocytic vesicle membrane] → MR:soluble antigen [early endosome membrane]
References, PMID: 19317650, 12061891
Leads to: step 3

Step 3: Exogenous soluble antigen targeted to more stable early endosome
Reaction: MR:soluble antigen [early endosome membrane] → peptide [early endosome lumen] + MR/other probable receptors [early endosome membrane]
References, PMID: 15592474

Step 4: Proteasomal clevage of exogenous antigen (immunoproteasome catalyst)
Reaction: peptide + H2O → oligopeptide fragment (3-7aa) + oligopeptide fragment (8-16aa) + oligopeptide
Location: cytosol
Enzyme or catalyst: Immunoproteasome, endopeptidase activity (active unit: PSMB10, PSMB8, PSMB9)
Where:
  oligopeptide fragment (3-7aa) = oligopeptide
  oligopeptide fragment (8-16aa) = oligopeptide
  Immunoproteasome = complex of 20S immunoproteasome core particle, PA28-alpha-beta heteroheptamer
  20S immunoproteasome core particle = complex of 2 20S CP outer ring, 2 20S CP immunoproteasome inner ring
  20S CP outer ring = complex of Psma3, Psma2, Psma1, Psma6, Psma4, Psma5, PSMA7
  20S CP immunoproteasome inner ring = complex of PSMB10, Psmb4, PSMB8, Psmb7, PSMB6, Psmb3, PSMB9
  PA28-alpha-beta heteroheptamer = complex of 4 PSME1, 3 PSME2
References, PMID: 33531497, 16818754, 29167449, 35563886, 26636107, 23495936, 19917696, 30061897, 11350924, 38458995, 24418325, 15224092, 20028659, 15908954, 15944226, 17039255, 35858375, 25033340, 25688236, 33262340, 20351195, 38600324, 35799704
Leads on, in another pathway, to: Transport of Antigen peptide in to ER (in Antigen Presentation: Folding, assembly and peptide loading of class I MHC); Trimming of N-ter extended precursor fragments by cytosolic aminopeptidases (in Antigen processing: Ubiquitination & Proteasome degradation)

Step 5: Proteasomal clevage of exogenous antigen (26S proteasome catalyst)
Reaction: peptide → L-amino acid + oligopeptide
Location: cytosol
Enzyme or catalyst: 26S proteasome, endopeptidase activity
Where:
  L-amino acid = L-alpha-amino acid zwitterion
  26S proteasome = complex of 19S regulatory particle, 20S core particle
  19S regulatory particle = complex of 19S RP base, 19S RP lid
  19S RP base = complex of Adrm1, PSMC2:PSMC1:PSMD2, Psmd1, Psmc4:Psmc5, PSMC3:PSMC6
  PSMC2:PSMC1:PSMD2 = complex of Psmd2, PSMC2:PSMC1
  PSMC2:PSMC1 = complex of Psmc1, PSMC2
  Psmc4:Psmc5 = complex of Psmc4, Psmc5
  PSMC3:PSMC6 = complex of PSMC3, Psmc6
  19S RP lid = complex of PSMD8, 19S RP lid particle 2
  19S RP lid particle 2 = complex of 19S RP Lid Module 1, 19S RP lid particle 3
  19S RP Lid Module 1 = complex of PSMD7:PSMD12:PSMD13:PSMD14, Psmd11
  PSMD7:PSMD12:PSMD13:PSMD14 = complex of Psmd14, Psmd12, Psmd13, PSMD7
  19S RP lid particle 3 = complex of PSMD3, Ghost homologue of SEM1, Psmd6
  20S core particle = complex of 2 20S CP outer ring, 2 20S CP inner ring
  20S CP inner ring = complex of PSMB1, Psmb4, PSMB5, Psmb7, PSMB6, Psmb2, Psmb3
References, PMID: 16818754, 20028659

Participating genes (40): Adrm1, Cd207, Fcgr1, Mrc1, Mrc2, Psma1, Psma2, Psma3, Psma4, Psma5, Psma6, Psma7, Psmb1, Psmb10, Psmb2, Psmb3, Psmb4, Psmb5, Psmb6, Psmb7, Psmb8, Psmb9, Psmc1, Psmc2, Psmc3, Psmc4, Psmc5, Psmc6, Psmd1, Psmd11, Psmd12, Psmd13, Psmd14, Psmd2, Psmd3, Psmd6, Psmd7, Psmd8, Psme1, Psme2